Malonyl-CoA biosynthesis in Cajanus cajan

Class: Lipid metabolism. Proteins placed by automatic annotation (unreviewed entries).

Sub-pathway: malonyl-CoA from acetyl-CoA
Step 1 of 1: biotin carboxylase (EC 6.3.4.14). Genes: KK1_023892 (A0A151TKK0)
  N(6)-biotinyl-L-lysyl-[protein] + hydrogencarbonate + ATP = N(6)-carboxybiotinyl-L-lysyl-[protein] + ADP + phosphate + H(+) [RHEA:13501]
Step 1 of 1: acetyl-CoA carboxytransferase (EC 2.1.3.15). Genes: KK1_019018 (A0A151TBJ4)
  N(6)-carboxybiotinyl-L-lysyl-[protein] + acetyl-CoA = N(6)-biotinyl-L-lysyl-[protein] + malonyl-CoA [RHEA:54728]
